IMP biosynthesis via de novo pathway in Cupriavidus plantarum

Class: Purine metabolism. Proteins placed by automatic annotation (unreviewed entries).

Sub-pathway: IMP from 5-formamido-1-(5-phospho-D-ribosyl)imidazole-4-carboxamide
Step 1 of 1: IMP cyclohydrolase (EC 3.5.4.10); phosphoribosylaminoimidazolecarboxamide formyltransferase (EC 2.1.2.3). Genes: purH (C7419_1012377, A0A316FLF1)
  IMP + H2O = 5-formamido-1-(5-phospho-D-ribosyl)imidazole-4-carboxamide [RHEA:18445]
  (6R)-10-formyltetrahydrofolate + 5-amino-1-(5-phospho-beta-D-ribosyl)imidazole-4-carboxamide = 5-formamido-1-(5-phospho-D-ribosyl)imidazole-4-carboxamide + (6S)-5,6,7,8-tetrahydrofolate [RHEA:22192]

Sub-pathway: N(1)-(5-phospho-D-ribosyl)glycinamide from 5-phospho-alpha-D-ribose 1-diphosphate
Step 1 of 2: amidophosphoribosyltransferase (EC 2.4.2.14). Genes: purF (C7419_101595, A0A316EVP0)
  5-phospho-beta-D-ribosylamine + L-glutamate + diphosphate = 5-phospho-alpha-D-ribose 1-diphosphate + L-glutamine + H2O [RHEA:14905]
Step 2 of 2: phosphoribosylamine--glycine ligase (EC 6.3.4.13). Genes: purD (C7419_101494, A0A316EWK8)
  5-phospho-beta-D-ribosylamine + glycine + ATP = N(1)-(5-phospho-beta-D-ribosyl)glycinamide + ADP + phosphate + H(+) [RHEA:17453]

Sub-pathway: N(2)-formyl-N(1)-(5-phospho-D-ribosyl)glycinamide from N(1)-(5-phospho-D-ribosyl)glycinamide (10-formyl THF route)
Step 1 of 1: phosphoribosylglycinamide formyltransferase 1 (EC 2.1.2.2). Genes: purN (C7419_101227, A0A316EYR9)
  N(1)-(5-phospho-beta-D-ribosyl)glycinamide + (6R)-10-formyltetrahydrofolate = N(2)-formyl-N(1)-(5-phospho-beta-D-ribosyl)glycinamide + (6S)-5,6,7,8-tetrahydrofolate + H(+) [RHEA:15053]

Sub-pathway: N(2)-formyl-N(1)-(5-phospho-D-ribosyl)glycinamide from N(1)-(5-phospho-D-ribosyl)glycinamide (formate route)
Step 1 of 1: phosphoribosylglycinamide formyltransferase 2 (EC 6.3.1.21). Genes: purT (C7419_1011159, A0A316EX27)
  N(1)-(5-phospho-beta-D-ribosyl)glycinamide + formate + ATP = N(2)-formyl-N(1)-(5-phospho-beta-D-ribosyl)glycinamide + ADP + phosphate + H(+) [RHEA:24829]

Sub-pathway: 5-amino-1-(5-phospho-D-ribosyl)imidazole from N(2)-formyl-N(1)-(5-phospho-D-ribosyl)glycinamide
Step 1 of 2: phosphoribosylformylglycinamidine synthase (EC 6.3.5.3). Genes: purL (C7419_1011023, A0A316EXQ4)
  N(2)-formyl-N(1)-(5-phospho-beta-D-ribosyl)glycinamide + L-glutamine + ATP + H2O = 2-formamido-N(1)-(5-O-phospho-beta-D-ribosyl)acetamidine + L-glutamate + ADP + phosphate + H(+) [RHEA:17129]
Step 2 of 2: phosphoribosylformylglycinamidine cyclo-ligase (EC 6.3.3.1). Genes: purM (C7419_101186, A0A316EWA6)
  2-formamido-N(1)-(5-O-phospho-beta-D-ribosyl)acetamidine + ATP = 5-amino-1-(5-phospho-beta-D-ribosyl)imidazole + ADP + phosphate + H(+) [RHEA:23032]

Sub-pathway: 5-amino-1-(5-phospho-D-ribosyl)imidazole-4-carboxylate from 5-amino-1-(5-phospho-D-ribosyl)imidazole (N5-CAIR route)
Step 1 of 2: 5-(carboxyamino)imidazole ribonucleotide synthase (EC 6.3.4.18). Genes: purK (C7419_1012297, A0A316F264)
  5-amino-1-(5-phospho-beta-D-ribosyl)imidazole + hydrogencarbonate + ATP = 5-carboxyamino-1-(5-phospho-D-ribosyl)imidazole + ADP + phosphate + 2 H(+) [RHEA:19317]
Step 2 of 2: 5-(carboxyamino)imidazole ribonucleotide mutase (EC 5.4.99.18). Genes: purE (C7419_1012298, A0A316F460)
  5-carboxyamino-1-(5-phospho-D-ribosyl)imidazole + H(+) = 5-amino-1-(5-phospho-D-ribosyl)imidazole-4-carboxylate [RHEA:13193]

Sub-pathway: 5-amino-1-(5-phospho-D-ribosyl)imidazole-4-carboxamide from 5-amino-1-(5-phospho-D-ribosyl)imidazole-4-carboxylate
Step 1 of 2: phosphoribosylaminoimidazolesuccinocarboxamide synthase (EC 6.3.2.6). Genes: purC (C7419_1012299, A0A316F0F1)
  5-amino-1-(5-phospho-D-ribosyl)imidazole-4-carboxylate + L-aspartate + ATP = (2S)-2-[5-amino-1-(5-phospho-beta-D-ribosyl)imidazole-4-carboxamido]succinate + ADP + phosphate + 2 H(+) [RHEA:22628]
Step 2 of 2: adenylosuccinate lyase (EC 4.3.2.2). Genes: C7419_101145 (A0A316EVD3)
  (2S)-2-[5-amino-1-(5-phospho-beta-D-ribosyl)imidazole-4-carboxamido]succinate = 5-amino-1-(5-phospho-beta-D-ribosyl)imidazole-4-carboxamide + fumarate [RHEA:23920]
  N(6)-(1,2-dicarboxyethyl)-AMP = fumarate + AMP [RHEA:16853]

Sub-pathway: formate from 10-formyl-5,6,7,8-tetrahydrofolate
Step 1 of 1: formyltetrahydrofolate deformylase (EC 3.5.1.10). Genes: purU (C7419_101705, A0A316EZH3)
  (6R)-10-formyltetrahydrofolate + H2O = (6S)-5,6,7,8-tetrahydrofolate + formate + H(+) [RHEA:19833]
